Hippocampal synaptogenesis and neurogenesis
Sus scrofa pathway, WikiPathways WP5231
This pathway was inferred from Homo sapiens pathway WP5231.gpml (WP5231_r140112) with a 87.0% conversion rate.
Classified as: signaling pathway; hippocampal neuron; signaling pathway pertinent to development; regulatory pathway; synaptic differentiation pathway

Cognitive function and the consolidation of memory through hippocampal synaptogenesis and neurogenesis and the role of thyroxine.

Steps of the pathway (the order is not curated; it follows the arrows of the diagram):
1. Ca²⁺ is linked to Ca²⁺
2. Ca²⁺ -> PRKCA
3. Ca²⁺ -> CALM1
4. PRKCA is linked to PRKCA [vesicle]
5. PRKCA [vesicle] -> CREB1 [vesicle]
6. CREB1 [vesicle] drives transcription or translation of (BDNF, NCAM1, PRL, BCL2, NGF, CCND2)
7. (BDNF, NCAM1, PRL, BCL2, NGF, CCND2) -> Adult hippocampal neurogenesis
8. (BDNF, NCAM1, PRL, BCL2, NGF, CCND2) -> Memory cognition(spatial memory, recognition memory, fear memory, pattern discrimination)
9. CALM1 -> (CAMKK1, CAMKK2)
10. CALM1 -> (CAMK2A, CAMK2B)
11. (CAMKK1, CAMKK2) -> CAMK4
12. CAMK4 -> HNRNPL
13. CAMK4 -> CAMK4 [vesicle]
14. HNRNPL -> PPARGC1A
15. PPARGC1A -> Regulation of calcium homeostasis in neuronal cells. Influences brain development
16. CAMK4 [vesicle] -> CREB1 [vesicle]
17. (CAMK2A, CAMK2B) => Regulation of multiple postsynaptic and presynaptic proteins through phosphorylation (e.g. neurotransmitter synthesis, cytoskeletal regulation, calcium channel regulation)
18. Thyroxine (T4) -> Thyroxine (T4)
19. Thyroxine (T4) => Triiodothyronine (T3) (catalysed by DIO2)
20. Triiodothyronine (T3) -> NRXN1:NRXN2:NRXN3 complex
21. Triiodothyronine (T3) -> SYT2
22. Triiodothyronine (T3) -> SYT12
23. Triiodothyronine (T3) -> (CAMKK1, CAMKK2)
24. NRXN1:NRXN2:NRXN3 complex -> Ca²⁺ dependent synaptic remodeling
25. SYT2 -> Ca²⁺ dependent synaptic remodeling
26. SYT12 -> Ca²⁺ dependent synaptic remodeling
27. Cytokines Growth factors -> MAPK14
28. Cytokines Growth factors -> MAPK1
29. MAPK14 -> RPS6KA5 [vesicle]
30. RPS6KA5 [vesicle] -> CREB1 [vesicle]
31. MAPK1 -> RPS6KA1
32. RPS6KA1 -> RPS6KA1 [vesicle]
33. RPS6KA1 [vesicle] -> CREB1 [vesicle]
34. TrkB -> MAPK1
35. ATP -> cAMP
36. cAMP -> PRKCA

Also drawn, without a connecting line: DRD1; AMPA; NMDA; Voltage-gated Ca²⁺ channel; K⁺; Na⁺; Ca²⁺

Gene products (27): DRD1, PRKCA, CREB1, CALM1, CAMK2A, CAMK2B, CAMKK1, CAMKK2, CAMK4, MAPK14, MAPK1, RPS6KA1, RPS6KA5, DIO2, NRXN1, NRXN2, NRXN3, SYT2, SYT12, BDNF, NCAM1, PRL, BCL2, NGF, CCND2, HNRNPL, PPARGC1A

Small molecules: ATP, Ca²⁺, Thyroxine (T4), cAMP, Na⁺, K⁺, Triiodothyronine (T3)

Diagram labels: CaMKK; CaMKII; Ca²⁺ dependent expression of neurogenic genes; Hippocampal neuron
Literature for components:
- NRXN1: PMID 34082683
- NRXN2: PMID 34082683
- NRXN3: PMID 34082683
- SYT2: PMID 34082683
- SYT12: PMID 34082683
- HNRNPL: PMID 27939430
- PPARGC1A: PMID 27939430
References:
- Ortega-Martínez S (2015) A new perspective on the role of the CREB family of transcription factors in memory consolidation via adult hippocampal neurogenesis. Front Mol Neurosci. PMID 26379491
- Krebs J (2021) The Influence of Thyroid Hormone on Ca2+Signaling Pathways During Embryonal Development. Curr Top Med Chem. PMID 34082683
- Krebs J (2017) Implications of the thyroid hormone on neuronal development with special emphasis on the calmodulin-kinase IV pathway. Biochim Biophys Acta Mol Cell Res. PMID 27939430